EMBL GEMs Phenylobacterium zucineum HLK1: Transport
Organism: Phenylobacterium zucineum HLK1
46 reactions and 35 genes.
The model file names no subsystems; reactions are grouped by the subsystem or pathway that their identifiers have in BiGG, VMH, KEGG or MetaCyc, so a group may be only a fragment of its pathway.

1. 2 Phosphoglycolate transport inout via proton symport (2PGLYCt6)
   H+ [extracellular space] + 2-Phosphoglycolate [extracellular space] ⇌ 2-Phosphoglycolate [cytosol] + H+ [cytosol]

2. 4-hydroxy-L-threonine transport (4HTHRtex)
   4-Hydroxy-L-threonine [extracellular space] ⇌ 4-Hydroxy-L-threonine [periplasm]
   Genes: WP_012521863.1

3. Adenosine transport in via proton symport (ADNt2)
   Adenosine [extracellular space] + H+ [extracellular space] → Adenosine [cytosol] + H+ [cytosol]
   Genes: WP_012521448.1

4. L-arabinose transport via proton symport (ARBt2r)
   L-Arabinose [extracellular space] + H+ [extracellular space] ⇌ L-Arabinose [cytosol] + H+ [cytosol]
   Genes: WP_012523335.1 or WP_041373191.1

5. L aspartate reversible transport via proton symport (ASPt2r)
   L-Aspartate [extracellular space] + H+ [extracellular space] ⇌ L-Aspartate [cytosol] + H+ [cytosol]
   Genes: WP_012520914.1

6. Calcium efflux  via ABC system (CA2abc1), EC 3.6.3, 3.6.3.8
   ATP [cytosol] + Calcium [cytosol] + H2O [cytosol] → ADP [cytosol] + H+ [cytosol] + Phosphate [cytosol] + Calcium [extracellular space]
   Genes: WP_012520373.1

7. Cadmium transport out via ABC system (CD2abc1), EC 3.6.3.46
   ATP [cytosol] + Cadmium [cytosol] + H2O [cytosol] → ADP [cytosol] + H+ [cytosol] + Phosphate [cytosol] + Cadmium [extracellular space]
   Genes: WP_012520484.1

8. Cadminum transport out via antiport (CD2t4)
   Cadmium [cytosol] + H+ [extracellular space] + Potassium [extracellular space] → H+ [cytosol] + Potassium [cytosol] + Cadmium [extracellular space]
   Genes: WP_012521991.1

9. Choline sulfate transport in via ABC system (CHOLSabc_1)
   ATP [cytosol] + H2O [cytosol] + Choline sulfate [extracellular space] → ADP [cytosol] + H+ [cytosol] + Phosphate [cytosol] + Choline sulfate [cytosol]

10. Chromate transport out via proton antiport (CRO4t3)
   H+ [extracellular space] + Chromate [cytosol] → H+ [cytosol] + Chromate [extracellular space]
   Genes: WP_012521406.1

11. Copper export via ATPase (Cut1), EC 3.6.3.4
   ATP [cytosol] + Cu2+ [cytosol] + H2O [cytosol] → ADP [cytosol] + H+ [cytosol] + Phosphate [cytosol] + Cu2+ [extracellular space]
   Genes: WP_012520454.1 or WP_012522037.1

12. Cytidine transport in via proton symport (CYTDt2)
   Cytidine [extracellular space] + H+ [extracellular space] → Cytidine [cytosol] + H+ [cytosol]
   Genes: WP_012521448.1

13. Dextrin transport in via proton symport (DEXTRINt2)
   H+ [extracellular space] + Dextrin [extracellular space] → H+ [cytosol] + Dextrin [cytosol]

14. 1-deoxy-d-xyluose transport (DXYLUDtex)
   1-deoxy-D-xylulose [extracellular space] ⇌ 1-deoxy-D-xylulose [periplasm]
   Genes: WP_012521863.1

15. Iron (II) transport via ABC system (FE2abc)
   ATP [cytosol] + H2O [cytosol] + Fe2+ [extracellular space] → ADP [cytosol] + Fe2+ [cytosol] + H+ [cytosol] + Phosphate [cytosol]
   Genes: WP_012520816.1 or WP_041373610.1

16. D-fructose transport in via proton symport (periplasm) (FRUt3)
   D-Fructose [periplasm] + H+ [periplasm] → D-Fructose [cytosol] + H+ [cytosol]
   Genes: WP_012523012.1

17. Fumarate reversible transport via symport (FUMt2r)
   Fumarate [extracellular space] + H+ [extracellular space] ⇌ Fumarate [cytosol] + H+ [cytosol]
   Genes: WP_012520914.1

18. D-galactonate transport via proton symport, reversible (GALCTNt2r)
   D-Galactonate [extracellular space] + H+ [extracellular space] ⇌ D-Galactonate [cytosol] + H+ [cytosol]

19. D-galacturonate transport via proton symport, reversible (GALURt2r)
   D-Galacturonate [extracellular space] + H+ [extracellular space] ⇌ D-Galacturonate [cytosol] + H+ [cytosol]
   Genes: WP_012523001.1 or WP_012523011.1 or WP_049758243.1

20. D-glucuronate transport via proton symport, reversible (GLCURt2r)
   D-Glucuronate [extracellular space] + H+ [extracellular space] ⇌ D-Glucuronate [cytosol] + H+ [cytosol]
   Genes: WP_012523001.1 or WP_012523011.1 or WP_049758243.1

21. L glutamate transport via proton symport  reversible (GLUt2r)
   L-Glutamate [extracellular space] + H+ [extracellular space] ⇌ L-Glutamate [cytosol] + H+ [cytosol]
   Genes: WP_012520913.1 or WP_012520914.1

22. Na+/glutamate symport (GLUt4)
   L-Glutamate [extracellular space] + Sodium [extracellular space] → L-Glutamate [cytosol] + Sodium [cytosol]
   Genes: WP_012520914.1

23. Glycine betaine transport via proton symport, reversible (GLYBt2r)
   Glycine betaine [extracellular space] + H+ [extracellular space] ⇌ Glycine betaine [cytosol] + H+ [cytosol]

24. Hexadecanoate transport via proton symport (HDCAt2pp)
   H+ [periplasm] + Hexadecanoate (n-C16:0) [periplasm] → H+ [cytosol] + Hexadecanoate (n-C16:0) [cytosol]
   Genes: WP_012521335.1

25. Ydroxyphenylacetate transport in via proton symporter (HPACt2r)
   H+ [extracellular space] + 4-Hydroxyphenylacetate [extracellular space] ⇌ H+ [cytosol] + 4-Hydroxyphenylacetate [cytosol]
   Genes: WP_012523718.1

26. Potassium transport via uniport (facilitated diffusion) (Kt1)
   Potassium [extracellular space] → Potassium [cytosol]
   Genes: WP_012522965.1

27. L malate reversible transport via proton symport (MALt2r)
   H+ [extracellular space] + L-Malate [extracellular space] ⇌ H+ [cytosol] + L-Malate [cytosol]
   Genes: WP_012520914.1

28. MALTHPabc
   ATP [cytosol] + H2O [cytosol] + Maltoheptaose [extracellular space] → ADP [cytosol] + H+ [cytosol] + Maltoheptaose [cytosol] + Phosphate [cytosol]

29. Magnesium transport in/out via permease (no H+) (MGt5)
   Magnesium [extracellular space] → Magnesium [cytosol]
   Genes: WP_012521840.1

30. Manganese transport in via proton symport (MNt2)
   H+ [extracellular space] + Mn2+ [extracellular space] → H+ [cytosol] + Mn2+ [cytosol]
   Genes: WP_012520422.1

31. Sodium proton antiporter (H:NA is 2) (NAt3_2)
   Sodium [cytosol] + 2 H+ [extracellular space] → 2 H+ [cytosol] + Sodium [extracellular space]
   Genes: WP_012523389.1

32. Nickel transport via ABC system (NIabc), EC 3.6.3.24
   ATP [cytosol] + H2O [cytosol] + Nickel [extracellular space] → ADP [cytosol] + H+ [cytosol] + Nickel [cytosol] + Phosphate [cytosol]

33. Nitrate transport in via proton symport (NO3t2)
   H+ [extracellular space] + Nitrate [extracellular space] → H+ [cytosol] + Nitrate [cytosol]
   Genes: WP_041373227.1

34. O-antigen unit (O5) translocase (OAO5t3pp)
   H+ [periplasm] + Undecaprenyl diphosphate galactose-rhamnose-mannose-abequose-acetyl [cytosol] → H+ [cytosol] + Undecaprenyl diphosphate galactose-rhamnose-mannose-abequose-acetyl [periplasm]

35. O-antigen unit (O5) translocase (OAO5t3ex)
   Undecaprenyl diphosphate galactose-rhamnose-mannose-abequose-acetyl [periplasm] → Undecaprenyl diphosphate galactose-rhamnose-mannose-abequose-acetyl [extracellular space]

36. PACt2r
   H+ [extracellular space] + Phenylacetic acid [extracellular space] ⇌ H+ [cytosol] + Phenylacetic acid [cytosol]

37. Pdima translocase (PDIMAT)
   Phthiocerol dimycocerosate A (Mtb) [cytosol] → Phthiocerol dimycocerosate A (Mtb) [extracellular space]

38. Phosphate transport via ABC system (PIabc), EC 3.6.3.27
   ATP [cytosol] + H2O [cytosol] + Phosphate [extracellular space] → ADP [cytosol] + H+ [cytosol] + 2 Phosphate [cytosol]
   Genes: WP_041373825.1 or (WP_012521065.1 and WP_012521066.1 and WP_012523041.1 and WP_041373825.1)

39. Putrescine transport via ABC system (PTRCabc), EC 3.6.3.31
   ATP [cytosol] + H2O [cytosol] + Putrescine [extracellular space] → ADP [cytosol] + H+ [cytosol] + Phosphate [cytosol] + Putrescine [cytosol]
   Genes: WP_012521760.1 and WP_012521761.1 and WP_012521762.1 and WP_012521763.1

40. SKMt2
   H+ [extracellular space] + Shikimate [extracellular space] ⇌ H+ [cytosol] + Shikimate [cytosol]
   Genes: WP_012521292.1

41. Sulfate transport in via proton symport (SO4t2)
   H+ [extracellular space] + Sulfate [extracellular space] → H+ [cytosol] + Sulfate [cytosol]
   Genes: WP_041374181.1

42. Spermidine transport via ABC system (SPMDabc), EC 3.6.3.31
   ATP [cytosol] + H2O [cytosol] + Spermidine [extracellular space] → ADP [cytosol] + H+ [cytosol] + Phosphate [cytosol] + Spermidine [cytosol]

43. Sulfur diffusion (St)
   Sulfur [extracellular space] ⇌ Sulfur [cytosol]
   Genes: none (spontaneous)

44. Thymidine transport in via proton symport (THMDt2)
   H+ [extracellular space] + Thymidine [extracellular space] → H+ [cytosol] + Thymidine [cytosol]
   Genes: WP_012521448.1

45. Oligo-xylan ABC transport (XYLANabc)
   ATP [cytosol] + H2O [cytosol] + Xylan (4 backbone units, 1 glcur side chain) [extracellular space] → ADP [cytosol] + H+ [cytosol] + Phosphate [cytosol] + Xylan (4 backbone units, 1 glcur side chain) [cytosol]

46. Zinc transport out via antiport (ZN2t4)
   Zinc [cytosol] + H+ [extracellular space] + Potassium [extracellular space] → H+ [cytosol] + Potassium [cytosol] + Zinc [extracellular space]
   Genes: WP_012521991.1